Selenocysteinyl-tRNA(Sec) biosynthesis in Blastococcus xanthinilyticus

Class: Aminoacyl-tRNA biosynthesis. Proteins placed by automatic annotation (unreviewed entries).

Sub-pathway: L-seryl-tRNA(Sec) from L-serine and tRNA(Sec)
Step 1 of 1: serine--tRNA ligase (EC 6.1.1.11). Genes: serS (BD833_11515, A0A5S5CN11)
  tRNA(Sec) + L-serine + ATP = L-seryl-tRNA(Sec) + AMP + diphosphate + H(+) [RHEA:42580]
  tRNA(Ser) + L-serine + ATP = L-seryl-tRNA(Ser) + AMP + diphosphate + H(+) [RHEA:12292]

Sub-pathway: selenocysteinyl-tRNA(Sec) from L-seryl-tRNA(Sec) (bacterial route)
Step 1 of 1: L-seryl-tRNA(Sec) selenium transferase (EC 2.9.1.1). Genes: selA (BD833_106104, A0A5S5CXE9)
  L-seryl-tRNA(Sec) + selenophosphate + H(+) = L-selenocysteinyl-tRNA(Sec) + phosphate [RHEA:22728]
